Organism: Citrus clementina
Source: MapMan bin assignment (PLAZA 5.0)

Genes assigned to this bin (1):
- LOC18040835 (thioredoxin-like protein CITRX, chloroplastic)

MapMan bin: Redox homeostasis > thiol-based redox regulation > thioredoxin activities > Z-type thioredoxin
Identifier: 10.4.3.7
Parent bin: Redox homeostasis > thiol-based redox regulation > thioredoxin activities
